Organism: Miltoncostaea marina SCSIO 60955, genome GCF_018141525.1 (Actinomycetota); 5 of 8 orthologous groups of one pathway present.

- PlsC, 1-acyl-sn-glycerol-3-phosphate acyltransferase (COG0204; EC 2.3.1.51): ITJ85_RS06920 (WP_217915622.1, 249 aa), ITJ85_RS07140 (WP_217915664.1, 224 aa), ITJ85_RS10270 (WP_217913009.1, 221 aa)
  a 1-acyl-sn-glycero-3-phosphate + an acyl-CoA = a 1,2-diacyl-sn-glycero-3-phosphate + CoA
- CdsA, CDP-diglyceride synthetase (COG0575; EC 2.7.7.41): ITJ85_RS09305 (WP_217912825.1, 279 aa)
  a 1,2-diacyl-sn-glycero-3-phosphate + CTP + H(+) = a CDP-1,2-diacyl-sn-glycerol + diphosphate
- Cls, Phosphatidylserine/phosphatidylglycerophosphate/cardiolipin synthase (COG1502; EC 2.7.8.8): ITJ85_RS08870 (WP_217912744.1, 428 aa)
  a CDP-1,2-diacyl-sn-glycerol + L-serine = a 1,2-diacyl-sn-glycero-3-phospho-L-serine + CMP + H(+)
- PgsA, Phosphatidylglycerophosphate synthase (COG0558; EC 2.7.8.5): ITJ85_RS01670 (WP_217914625.1, 192 aa), ITJ85_RS09245 (WP_217912814.1, 182 aa), ITJ85_RS13805 (WP_217913687.1, 218 aa)
  a CDP-1,2-diacyl-sn-glycerol + sn-glycerol 3-phosphate = a 1,2-diacyl-sn-glycero-3-phospho-(1'-sn-glycero-3'-phosphate) + CMP + H(+)
- PgpB, Membrane-associated phospholipid phosphatase (COG0671; EC 3.1.3.27): ITJ85_RS05570 (WP_217915364.1, 216 aa)
  a 1,2-diacyl-sn-glycero-3-phospho-(1'-sn-glycero-3'-phosphate) + H2O = a 1,2-diacyl-sn-glycero-3-phospho-(1'-sn-glycerol) + phosphate
Not found in this genome: PlsB (COG2937), Psd (COG0688), PgpA (COG1267)

Pathway or system: Phospholipid biosynthesis.
